Carbapenem biosynthesis - Planococcus antarcticus
KEGG pathway pana00332
Organism: Planococcus antarcticus (Prokaryotes > Bacteria > Bacilli > Planococcus)
The steps and any description are KEGG's general ones. This genome's genes are matched to them by orthology.
Class: Metabolism > Biosynthesis of other secondary metabolites

Reactions
  L-Glutamate => L-Glutamyl 5-phosphate. ATP + L-Glutamate <=> ADP + L-Glutamyl 5-phosphate (R00239, EC 2.7.2.11). Catalysed by glutamate 5-kinase: BBH88_03540, BBH88_07410.
  L-Glutamyl 5-phosphate => L-Glutamate 5-semialdehyde. L-Glutamate 5-semialdehyde + Orthophosphate + NADP+ <=> L-Glutamyl 5-phosphate + NADPH + H+ (R03313, EC 1.2.1.41). Catalysed by glutamate-5-semialdehyde dehydrogenase: BBH88_03545, BBH88_07415.
